Organism: Jeotgalibacillus salarius. Proteins placed by automatic annotation (unreviewed entries).

Sub-pathway: UDP from UMP (UMPK route)
Step 1 of 1: UMP kinase (EC 2.7.4.22). Genes: pyrH (E2626_03000, A0A4Y8LPA7)
  UMP + ATP = UDP + ADP [RHEA:24400]

Sub-pathway: CTP from UDP
Step 2 of 2: CTP synthase (glutamine hydrolyzing) (EC 6.3.4.2). Genes: pyrG (E2626_02170, A0A4Y8LMC5)
  UTP + L-glutamine + ATP + H2O = CTP + L-glutamate + ADP + phosphate + 2 H(+) [RHEA:26426]
  UTP + NH4(+) + ATP = CTP + ADP + phosphate + 2 H(+) [RHEA:16597]
  L-glutamine + H2O = L-glutamate + NH4(+) [RHEA:15889]

Pathway: CTP biosynthesis via de novo pathway (pyrimidine metabolism) in Jeotgalibacillus salarius.
